Organism: Carica papaya
Source: MapMan bin assignment (PLAZA 5.0)

Genes assigned to this bin (1):
- Cpa.g.sc321.5

MapMan bin: Protein biosynthesis > organelle machinery > translation initiation > initiation factor (IF-1)
Identifier: 17.7.3.2
Parent bin: Protein biosynthesis > organelle machinery > translation initiation
